Purine salvage in Sandaracinus amylolyticus DSM 53668

Genome GCF_000737325.1 (Myxococcota); 3 of 5 orthologous groups present.

- XapA, Purine nucleoside phosphorylase (COG0005; EC 2.4.2.1): DB32_RS13425 (WP_053232861.1, 288 aa), DB32_RS14085 (WP_053232974.1, 281 aa)
- Apt, Adenine/guanine phosphoribosyltransferases (COG0503; EC 2.4.2.7): DB32_RS22515 (WP_053234704.1, 175 aa)
- HptA, Hypoxanthine-guanine phosphoribosyltransferase (COG0634; EC 2.4.2.8): DB32_RS15520 (WP_053233242.1, 179 aa)
Not found in this genome: DeoD (COG0813), Hpt1 (COG2236)
